# Nucleotide metabolism > pyrimidines > salvage pathway > uridine/cytidine kinase (UCK)

Organism: Spirodela polyrhiza
Source: MapMan bin assignment (MapMan store resource 545)

Genes assigned to this bin (3):
- spipo20g0004700
- spipo28g0000800
- spipo5g0020700

Identifier: 6.2.2.1
Parent bin: Nucleotide metabolism > pyrimidines > salvage pathway
